4-aminobutanoate degradation in Apostasia shenzhenica

Class: Amino-acid degradation. Proteins placed by automatic annotation (unreviewed entries).

Member: succinate-semialdehyde dehydrogenase (NAD(+)) (EC 1.2.1.24); succinate-semialdehyde dehydrogenase [NAD(P)(+)] (EC 1.2.1.16). Genes: ALDH5F1 (AXF42_Ash015558, A0A2I0AKI5)
  succinate semialdehyde + NAD(+) + H2O = succinate + NADH + 2 H(+) [RHEA:13217]
